Aromatic amino acid biosynthesis in Gluconobacter oxydans DSM 3504

Genome GCF_000583855.1 (Alphaproteobacteria); 17 of 23 orthologous groups present.

- AroG2, 3-deoxy-D-arabino-heptulosonate 7-phosphate (DAHP) synthase (COG3200; EC 2.5.1.54): GLS_RS09515 (WP_041112047.1, 463 aa)
  D-erythrose 4-phosphate + phosphoenolpyruvate + H2O = 7-phospho-2-dehydro-3-deoxy-D-arabino-heptonate + phosphate
- AroB, 3-dehydroquinate synthetase (COG0337; EC 4.2.3.4): GLS_RS09615 (WP_080691947.1, 563 aa)
  7-phospho-2-dehydro-3-deoxy-D-arabino-heptonate = 3-dehydroquinate + phosphate
- AroQ, 3-dehydroquinate dehydratase (COG0757; EC 4.2.1.10): GLS_RS02290 (WP_041112562.1, 149 aa)
  3-dehydroquinate = 3-dehydroshikimate + H2O
- AroE, Shikimate 5-dehydrogenase (COG0169; EC 1.1.1.25): GLS_RS04745 (WP_041111413.1, 284 aa), GLS_RS10490 (WP_041112178.1, 279 aa)
  shikimate + NADP(+) = 3-dehydroshikimate + NADPH + H(+)
- AroK, Shikimate kinase (COG0703; EC 2.7.1.71): GLS_RS09615 (WP_080691947.1, 563 aa)
  shikimate + ATP = 3-phosphoshikimate + ADP + H(+)
- AroA, 5-enolpyruvylshikimate-3-phosphate synthase (COG0128; EC 2.5.1.19): GLS_RS03430 (WP_041111183.1, 442 aa)
  3-phosphoshikimate + phosphoenolpyruvate = 5-O-(1-carboxyvinyl)-3-phosphoshikimate + phosphate
- AroC, Chorismate synthase (COG0082; EC 4.2.3.5): GLS_RS10645 (WP_011253504.1, 360 aa)
  5-O-(1-carboxyvinyl)-3-phosphoshikimate = chorismate + phosphate
- PheA, Chorismate mutase (COG1605; EC 5.4.99.5): GLS_RS10700 (WP_024716777.1, 111 aa)
  chorismate = prephenate
- PheA2, Prephenate dehydratase (COG0077; EC 4.2.1.51): GLS_RS00310 (WP_041110464.1, 277 aa)
  prephenate + H(+) = 3-phenylpyruvate + CO2 + H2O
- TyrA, Prephenate dehydrogenase (COG0287; EC 1.3.1.12): GLS_RS12135 (WP_041112416.1, 293 aa)
  prephenate + NAD(+) = 3-(4-hydroxyphenyl)pyruvate + CO2 + NADH
- TrpE, Anthranilate/para-aminobenzoate synthases component I (COG0147): GLS_RS12315 (WP_041112441.1, 470 aa)
- PabA, Anthranilate/para-aminobenzoate synthase component II (glutamine amidotransferase) (COG0512): GLS_RS12320 (WP_041112442.1, 198 aa)
- TrpD, Anthranilate phosphoribosyltransferase glycosyltransferase domain (COG0547; EC 2.4.2.18): GLS_RS12325 (WP_041112443.1, 363 aa)
  N-(5-phospho-beta-D-ribosyl)anthranilate + diphosphate = 5-phospho-alpha-D-ribose 1-diphosphate + anthranilate
- TrpF, Phosphoribosylanthranilate isomerase (COG0135; EC 5.3.1.24): GLS_RS12060 (WP_041112405.1, 218 aa)
  N-(5-phospho-beta-D-ribosyl)anthranilate = 1-(2-carboxyphenylamino)-1-deoxy-D-ribulose 5-phosphate
- TrpC, Indole-3-glycerol phosphate synthase (COG0134; EC 4.1.1.48): GLS_RS12330 (WP_011253791.1, 308 aa)
  1-(2-carboxyphenylamino)-1-deoxy-D-ribulose 5-phosphate + H(+) = (1S,2R)-1-C-(indol-3-yl)glycerol 3-phosphate + CO2 + H2O
- TrpA, Tryptophan synthase alpha chain (COG0159; EC 4.2.1.20): GLS_RS06525 (WP_041111626.1, 270 aa)
  (1S,2R)-1-C-(indol-3-yl)glycerol 3-phosphate + L-serine = D-glyceraldehyde 3-phosphate + L-tryptophan + H2O
- TrpB, Tryptophan synthase beta chain (COG0133; EC 4.2.1.20): GLS_RS06520 (WP_041111625.1, 412 aa)
  (1S,2R)-1-C-(indol-3-yl)glycerol 3-phosphate + L-serine = D-glyceraldehyde 3-phosphate + L-tryptophan + H2O
Not found in this genome: AroGA (COG2876), AroG1 (COG0722), AroD (COG0710), AroK2 (COG1685), AroH (COG4401), TrpB2 (COG1350)
